One subsystem of Path2Models BMID000000140980, a genome-scale metabolic model of Erwinia carotovora subsp. atroseptica (strain SCRI 1043 / ATCC BAA-672): 4 reactions and 3 genes.
The model assigns no subsystems; reactions are grouped by the KEGG pathway of their KEGG reaction, so a group may be only a fragment of its pathway. Arrows are two-way because the pipeline did not curate directions.

1. R08034, EC 1.12.7.2, 1.12.99.6, 1.2.7.1, 1.2.7.4, 1.2.99.2, 2.1.1.245
   2,4-Diamino-6-nitrotoluene <-> 2,4-Diamino-6-hydroxylaminotoluene  (intracellular)
   Genes: ECA1225 or ECA1228
   KEGG R08034

2. R08042, EC 1.-.-.-
   H2O + 2-hydroxylamino-4,6-dinitrotoluene + 2 NAD(+) <-> 2 H(+) + 2 NADH(2-) + 2,4,6-trinitrotoluene  (intracellular)
   Genes: ECA2680
   KEGG R08042

3. R08017, EC 1.-.-.-
   2 H(+) + 2 NADH(2-) + 2,4,6-trinitrotoluene <-> 4-hydroxylamino-2,6-dinitrotoluene + H2O + 2 NAD(+)  (intracellular)
   Genes: ECA2680
   KEGG R08017

4. R08014, EC 1.-.-.-, 1.7.1.-
   2 H(+) + 2,4,6-trinitrotoluene + 2 NADPH <-> 4-hydroxylamino-2,6-dinitrotoluene + H2O + 2 NADP(+)  (intracellular)
   Genes: ECA2680
   KEGG R08014

Subsystem: Nitrotoluene degradation